Organism: Methanothrix soehngenii GP6. Proteins placed by automatic annotation (unreviewed entries).

Sub-pathway: L-leucine from 3-methyl-2-oxobutanoate
Step 2 of 4: 3-isopropylmalate dehydratase (EC 4.2.1.33). Genes: leuC (MCON_0444, F4BWI1), leuD (MCON_1271, F4C0F9), leuC (MCON_1320, F4C0J8)
  (2R,3S)-3-isopropylmalate = (2S)-2-isopropylmalate [RHEA:32287]
Step 4 of 4: branched-chain-amino-acid transaminase (EC 2.6.1.42). Genes: ilvE (MCON_2293, F4BY31)
  L-isoleucine + 2-oxoglutarate = (S)-3-methyl-2-oxopentanoate + L-glutamate [RHEA:24801]
  L-valine + 2-oxoglutarate = 3-methyl-2-oxobutanoate + L-glutamate [RHEA:24813]
  L-leucine + 2-oxoglutarate = 4-methyl-2-oxopentanoate + L-glutamate [RHEA:18321]

Pathway: L-leucine biosynthesis (amino-acid biosynthesis) in Methanothrix soehngenii GP6.
